Organism: Solanum lycopersicum
Source: MapMan bin assignment (PLAZA 5.0)

Genes assigned to this bin (1):
- LOC101249699 (flavonol synthase/flavanone 3-hydroxylase)

MapMan bin: Secondary metabolism > phenolics > flavonoid biosynthesis > flavonols > flavonol synthase
Identifier: 9.2.2.6.1
Parent bin: Secondary metabolism > phenolics > flavonoid biosynthesis > flavonols
